MapMan bin: Cellular respiration > oxidative phosphorylation > cytochrome c oxidase complex > core components > component COX5b
Species: Medicago truncatula
Database: MapMan bin assignment (PLAZA 5.0)
Identifier: 2.4.5.1.4
Parent bin: Cellular respiration > oxidative phosphorylation > cytochrome c oxidase complex > core components

Genes assigned to this bin (2):
- Medtr2g103150
- Medtr4g011340
